Flp/Tad pili in Segniliparus rotundus DSM 44985

Genome GCF_000092825.1 (Actinomycetota); 4 of 12 orthologous groups present.

- CpaB, Flp/Tad pilus assembly protein CpaB/RcpC (COG3745): SROT_RS06345 (WP_013138193.1, 227 aa)
- CpaE, Flp/Tad pilus assembly ATPase CpaE/TadZ, contains N-terminal REC/TadZ_N domain (COG4963): SROT_RS13060 (WP_187288042.1, 377 aa)
- CpaF, Flp/Tad pilus assembly ATPase CpaF/TadA (COG4962): SROT_RS13055 (WP_013139493.1, 371 aa)
- TadB, Flp/Tad pilus assembly platform protein TadB (COG4965): SROT_RS13050 (WP_013139492.1, 285 aa)
Not found in this genome: CpaA (COG4960), CpaC (COG4964), Flp (COG3847), RcpB (COG6008), TadC (COG2064), TadD (COG5010), TadE (COG4961), TadF (COG6007)
